# Nonribosomal peptide structures - Companilactobacillus ginsenosidimutans
KEGG pathway lgn01054
Organism: Companilactobacillus ginsenosidimutans (Prokaryotes > Bacteria > Bacilli > Companilactobacillus)
Derived from the reference map by orthology, which does not show that the pathway is active here.
Class: Metabolism > Metabolism of terpenoids and polyketides

[Genes]
  ABM34_09680: aspartate racemase [K01779; EC 5.1.1.13]
